Archaeosine-tRNA biosynthesis in Caldisphaera lagunensis DSM 15908

Class: tRNA modification. Proteins placed by automatic annotation (unreviewed entries).

Member: tRNA-guanine(15) transglycosylase (EC 2.4.2.48). Genes: tgtA (Calag_1247, L0AC06)
  guanosine(15) in tRNA + 7-cyano-7-carbaguanine = 7-cyano-7-carbaguanosine(15) in tRNA + guanine [RHEA:43164]
